One subsystem of AGORA2 Paeniclostridium sordellii DA108, a genome-scale metabolic model of Paeniclostridium sordellii DA108, version 2.01: 15 reactions and 19 genes.
Reactions are grouped by the subsystem they have in other AGORA2 strains.

1. UDP-N-Acetylglucosamine Diphosphorylase, EC 2.7.7.23
   N-Acetyl-D-glucosamine 1-phosphate + H+ + UTP -> Diphosphate + UDP-N-acetyl-alpha-D-glucosamine(2-)  (cytoplasm)
   Genes: Paeniclostridium_sordellii_DA108__.RAST.CDS.64 and Paeniclostridium_sordellii_DA108__.RAST.CDS.64

2. UDP-N-acetylglucosamine 2-epimerase, EC 5.1.3.14
   UDP-N-acetyl-alpha-D-glucosamine(2-) <-> UDP-N-acetyl-D-mannosamine  (cytoplasm)
   Genes: Paeniclostridium_sordellii_DA108__.RAST.CDS.2018 or Paeniclostridium_sordellii_DA108__.RAST.CDS.2004 or Paeniclostridium_sordellii_DA108__.RAST.CDS.2276

3. beta-1,4-N-acetylmannosaminyltransferase, EC 2.4.1.187
   UDP-N-acetyl-D-mannosamine + Undecaprenyl diphospho N-acetyl-glucosamine <-> N-Acetyl-beta-D-mannosaminyl-1,4-N-acetyl-D- glucosaminyldiphosphoundecaprenol + H+ + UDP  (cytoplasm)
   Genes: Paeniclostridium_sordellii_DA108__.RAST.CDS.2280

4. UDP-N-acetyl-D-mannosamine oxidoreductase, EC 1.1.1.336
   H2O + 2 NAD+ + UDP-N-acetyl-D-mannosamine -> 3 H+ + 2 NADH + UDP-N-acetyl-D-mannosaminouronate  (cytoplasm)
   Genes: Paeniclostridium_sordellii_DA108__.RAST.CDS.1067

5. UDP-N-acetyl-D-glucosamine 2-epimerase (Hydrolysis), EC 3.2.1.183, 5.1.3.14, 5.1.3.7
   H2O + UDP-N-acetyl-alpha-D-glucosamine(2-) <-> N-acetyl-D-mannosamine + H+ + UDP  (cytoplasm)
   Genes: Paeniclostridium_sordellii_DA108__.RAST.CDS.2004 or Paeniclostridium_sordellii_DA108__.RAST.CDS.2276 or Paeniclostridium_sordellii_DA108__.RAST.CDS.2018

6. N-acetylneuraminate synthase, EC 2.5.1.56, 4.1.3.19
   N-acetyl-D-mannosamine + H2O + Phosphoenolpyruvate -> N-acetylneuraminate + phosphate  (cytoplasm)
   Genes: Paeniclostridium_sordellii_DA108__.RAST.CDS.2019

7. N-Acetylneuraminate lyase, EC 4.1.3.3
   N-acetylneuraminate -> N-acetyl-D-mannosamine + Pyruvate  (cytoplasm)
   Genes: Paeniclostridium_sordellii_DA108__.RAST.CDS.2909

8. N-Acetyl-D-Mannosamine Kinase, EC 2.7.1.60
   N-acetyl-D-mannosamine + ATP -> N-acetyl-D-mannosamine 6-phosphate(2-) + ADP + H+  (cytoplasm)
   Genes: Paeniclostridium_sordellii_DA108__.RAST.CDS.3265 or Paeniclostridium_sordellii_DA108__.RAST.CDS.2906 or Paeniclostridium_sordellii_DA108__.RAST.CDS.3254

9. N-acetylmannosamine 6-phosphate epimerase, EC 5.1.3.9
   N-acetyl-D-mannosamine 6-phosphate(2-) <-> N-acetyl-D-glucosamine 6-phosphate(2-)  (cytoplasm)
   Genes: Paeniclostridium_sordellii_DA108__.RAST.CDS.2910

10. N-Acetylglucosamine-6-Phosphate Deacetylase, EC 3.5.1.25
   N-acetyl-D-glucosamine 6-phosphate(2-) + H2O -> Acetate + D-Glucosamine 6-phosphate  (cytoplasm)
   Genes: Paeniclostridium_sordellii_DA108__.RAST.CDS.1317

11. Glucosamine-6-Phosphate Deaminase, EC 3.5.99.6
   D-Glucosamine 6-phosphate + H2O -> D-Fructose 6-phosphate + Ammonium  (cytoplasm)
   Genes: Paeniclostridium_sordellii_DA108__.RAST.CDS.1318

12. Glutamine-Fructose-6-Phosphate Transaminase, EC 2.6.1.16
   D-Fructose 6-phosphate + L-glutamine -> D-Glucosamine 6-phosphate + L-glutamate  (cytoplasm)
   Genes: Paeniclostridium_sordellii_DA108__.RAST.CDS.3342

13. CMP Sialic Acid Synthase, EC 2.7.7.43
   N-acetylneuraminate + CTP -> CMP-N-acetyl-beta-neuraminate(2-) + Diphosphate  (cytoplasm)
   Genes: Paeniclostridium_sordellii_DA108__.RAST.CDS.2021

14. UDP-N-Acetylglucosamine 4-Epimerase, EC 5.1.3.7
   UDP-N-acetyl-alpha-D-glucosamine(2-) <-> UDP-N-acetyl-D-galactosamine(2-)  (cytoplasm)
   Genes: Paeniclostridium_sordellii_DA108__.RAST.CDS.2291

15. UDP-N-acetylglucosamine 1-carboxyvinyltransferase (EC 2.5.1.7)
   Phosphoenolpyruvate + UDP-N-acetyl-alpha-D-glucosamine(2-) <-> phosphate + UDP-N-acetyl-3-O-(1-carboxyvinyl)-D-glucosamine  (cytoplasm)
   Genes: Paeniclostridium_sordellii_DA108__.RAST.CDS.3340 or Paeniclostridium_sordellii_DA108__.RAST.CDS.2224

Genes: Paeniclostridium_sordellii_DA108__.RAST.CDS.2019, Paeniclostridium_sordellii_DA108__.RAST.CDS.2909, Paeniclostridium_sordellii_DA108__.RAST.CDS.1317, Paeniclostridium_sordellii_DA108__.RAST.CDS.2910, Paeniclostridium_sordellii_DA108__.RAST.CDS.3265, Paeniclostridium_sordellii_DA108__.RAST.CDS.2906, Paeniclostridium_sordellii_DA108__.RAST.CDS.3254, Paeniclostridium_sordellii_DA108__.RAST.CDS.2021, Paeniclostridium_sordellii_DA108__.RAST.CDS.1318, Paeniclostridium_sordellii_DA108__.RAST.CDS.3342, Paeniclostridium_sordellii_DA108__.RAST.CDS.2280, Paeniclostridium_sordellii_DA108__.RAST.CDS.1067, Paeniclostridium_sordellii_DA108__.RAST.CDS.2018, Paeniclostridium_sordellii_DA108__.RAST.CDS.2004, Paeniclostridium_sordellii_DA108__.RAST.CDS.2276, Paeniclostridium_sordellii_DA108__.RAST.CDS.2291, Paeniclostridium_sordellii_DA108__.RAST.CDS.3340, Paeniclostridium_sordellii_DA108__.RAST.CDS.2224, Paeniclostridium_sordellii_DA108__.RAST.CDS.64

Subsystem: Aminosugar metabolism